Organism: Solilutibacter pythonis. Proteins placed by automatic annotation (unreviewed entries).

Sub-pathway: ppGpp from GDP
Step 1 of 1: guanosine-3',5'-bis(diphosphate) 3'-diphosphatase (EC 3.1.7.2). Genes: EBB59_05255 (A0A3M2HW86)
  guanosine 3',5'-bis(diphosphate) + H2O = GDP + diphosphate + H(+) [RHEA:14253]

Pathway: ppGpp biosynthesis (purine metabolism) in Solilutibacter pythonis.
